Protein homeostasis > proteolysis > serine-type peptidase activities > S8-class protease (subtilisin) families > protease (SBT3)
Olea europaea, MapMan bin assignment (PLAZA 5.0)

Identifier: 19.4.2.1.3
Parent bin: Protein homeostasis > proteolysis > serine-type peptidase activities > S8-class protease (subtilisin) families

Genes assigned to this bin (1):
- Oeu061029.1
